A KEGG organism pathway
Organism: Arthrobacter koreensis (Prokaryotes > Bacteria > Actinomycetota > Arthrobacter)
The steps and any description are KEGG's general ones. This genome's genes are matched to them by orthology.
Only part of this genome's gene assignments is listed here.

Reactions
* sn-Glycero-3-phosphocholine => sn-Glycerol 3-phosphate + Choline. sn-Glycero-3-phosphocholine + H2O <=> Choline + sn-Glycerol 3-phosphate (R01030, EC 3.1.4.46). Catalysed by glycerophosphoryl diester phosphodiesterase: N9A08_12180.
* sn-Glycerol 3-phosphate <=> Glycerone phosphate. sn-Glycerol 3-phosphate + NAD+ <=> Glycerone phosphate + NADH + H+ (R00842, EC 1.1.1.94). Catalysed by glycerol-3-phosphate dehydrogenase (NAD(P)+): N9A08_10155.
* 1-Acyl-sn-glycerol 3-phosphate => Phosphatidate. Phosphatidate + CoA <=> 1-Acyl-sn-glycerol 3-phosphate + Acyl-CoA (R02241, EC 2.3.1.51). Catalysed by 1-acyl-sn-glycerol-3-phosphate acyltransferase: N9A08_07990.
* sn-Glycerol 3-phosphate <=> Glycerone phosphate. sn-Glycerol 3-phosphate + NADP+ <=> Glycerone phosphate + NADPH + H+ (R00844, EC 1.1.1.94). Catalysed by glycerol-3-phosphate dehydrogenase (NAD(P)+): N9A08_10155.
* sn-Glycerol 3-phosphate => CDP-glycerol. CTP + sn-Glycerol 3-phosphate <=> Diphosphate + CDP-glycerol (R00856, EC 2.7.7.39). Catalysed by glycerol-3-phosphate cytidylyltransferase: N9A08_05120.
* sn-Glycero-3-phosphoethanolamine => Ethanolamine + sn-Glycerol 3-phosphate. sn-Glycero-3-phosphoethanolamine + H2O <=> Ethanolamine + sn-Glycerol 3-phosphate (R01470, EC 3.1.4.46). Catalysed by glycerophosphoryl diester phosphodiesterase: N9A08_12180.
* CDP-diacylglycerol => Phosphatidylglycerophosphate. CDP-diacylglycerol + sn-Glycerol 3-phosphate <=> CMP + Phosphatidylglycerophosphate (R01801, EC 2.7.8.5). Catalysed by CDP-diacylglycerol---glycerol-3-phosphate 3-phosphatidyltransferase: pgsA (N9A08_06060).
* CDP-diacylglycerol + Phosphatidylglycerol => Cardiolipin. Phosphatidylglycerol + CDP-diacylglycerol <=> Cardiolipin + CMP (R02030, EC 2.7.8.41). Catalysed by cardiolipin synthase (CMP-forming): N9A08_05700.
* Phosphatidylglycerol => Cardiolipin. 2 Phosphatidylglycerol <=> Cardiolipin + Glycerol (R07390, EC 2.7.8.-). Catalysed by cardiolipin synthase A/B: cls (N9A08_14015).

Name of this pathway: Glycerophospholipid metabolism - Arthrobacter koreensis
KEGG pathway ako00564
Class: Metabolism > Lipid metabolism
